Starch and sucrose metabolism in Lactobacillus sp.
Subsystem of Lactobacillus sp. Marseille-P3519 strain Marseille-P3519 (Tjmoutinho/Lactobacillus), a genome-scale metabolic model of Lactobacillus sp.. It holds 9 reactions and 7 genes.
The model file names no subsystems; reactions are grouped by the subsystem or pathway that their identifiers have in BiGG, VMH, KEGG or MetaCyc, so a group may be only a fragment of its pathway.

1. alpha,alpha-Trehalose:orthophosphate beta-D-glucosyltransferase, EC 2.4.1.64
   Phosphate + TRHL <-> D-Glucose + beta-D-Glucose 1-phosphate  (cytosol)
   Genes: 1926284_._3_._peg_._435

2. Maltose:phosphate 1-beta-D-glucosyltransferase, EC 2.4.1.8
   Phosphate + Maltose <-> D-Glucose + beta-D-Glucose 1-phosphate  (cytosol)
   Genes: 1926284_._3_._peg_._435

3. Maltodextrin glucosidase (maltotriose), EC 2.4.1.8, 3.2.1.20
   H2O + Amylotriose <-> D-Glucose + Maltose  (cytosol)
   Genes: 1926284_._3_._peg_._450

4. alpha,alpha-Trehalose glucohydrolase, EC 3.2.1.28
   H2O + TRHL <-> 2 D-Glucose  (cytosol)
   Genes: 1926284_._3_._peg_._1673

5. maltose glucohydrolase, EC 3.2.1.20
   H2O + Maltose -> 2 D-Glucose  (cytosol)
   Genes: 1926284_._3_._peg_._450 or 1926284_._3_._peg_._1116

6. beta-D-Glucose 1-phosphate 1,6-phosphomutase, EC 5.4.2.6
   beta-D-Glucose 1-phosphate <-> beta-D-Glucose 6-phosphate  (cytosol)
   Genes: 1926284_._3_._peg_._436 or 1926284_._3_._peg_._436

7. cellobiose glucohydrolase, EC 3.2.1.21
   H2O + CELB -> 2 beta-D-Glucose  (cytosol)
   Genes: 1926284_._3_._peg_._607

8. cellobiose glucohydrolase, EC 3.2.1.21, 3.2.1.74
   H2O + CELB -> 2 D-Glucose  (cytosol)
   Genes: 1926284_._3_._peg_._607

9. sucrose:phosphate alpha-D-glucosyltransferase, EC 2.4.1.7
   Phosphate + Sucrose <-> D-Fructose + Glucose-1-phosphate  (cytosol)
   Genes: 1926284_._3_._peg_._1897

Genes: 1926284_._3_._peg_._450, 1926284_._3_._peg_._1116, 1926284_._3_._peg_._435, 1926284_._3_._peg_._607, 1926284_._3_._peg_._436, 1926284_._3_._peg_._1673, 1926284_._3_._peg_._1897